Organism: Oryza sativa japonica
Source: OryzaCyc PMN 17 (computationally predicted pathway/genome database)

Steps:
1. dodecanoate + Red-NADPH-Hemoprotein-Reductases + dioxygen => 12-hydroxylaurate + Ox-NADPH-Hemoprotein-Reductases + H2O (EC 1.14.14)
   enzyme: enzyme, encoded by Os03g0134500
2. dodecanoate + Red-NADPH-Hemoprotein-Reductases + dioxygen => 11-hydroxydodecanoate + Ox-NADPH-Hemoprotein-Reductases + H2O (EC 1.14.14)
   no enzyme is linked to this step in the database

Genes (1): Os03g0134500

Pathway name: ω-hydroxylation of laurate

Identifier: PWY-6468
Pathway class: Unusual Fatty Acid Biosynthesis
